Organism: Limihaloglobus sulfuriphilus SM-Chi-D1, genome GCF_001999965.1 (Planctomycetota); 2 of 18 orthologous groups of one pathway present.

- VirB4, Type IV secretion system ATPase VirB4 (COG3451): SMSP2_RS08735 (WP_146683581.1, 672 aa)
- TraF, Type IV secretion/DNA transfer system protease TraF (COG4959): SMSP2_RS10270 (WP_146683864.1, 341 aa)
Not found in this genome: VirB1 (COG6031), VirB2 (COG3838), VirB3 (COG3702), VirB5 (COG6032), VirB6 (COG3704), VirB7 (COG6033), VirB8 (COG3736), VirB9 (COG3504), VirB10 (COG2948), VirB11 (COG0630), VirD2 (COG3843), VirD4 (COG3505), VirJ (COG3946), TrbD (COG5268), TrbF (COG3701), TrbL (COG3846)

Pathway or system: Type IV secretion system.
